Organism: Spirodela polyrhiza
Source: MapMan bin assignment (MapMan store resource 545)

Genes assigned to this bin (1):
- spipo3g0083000

MapMan bin: Cell division > DNA replication > preinitiation > origin recognition complex > component ORC5
Identifier: 13.1.1.1.5
Parent bin: Cell division > DNA replication > preinitiation > origin recognition complex
